Organism: Pisum sativum
Source: MapMan bin assignment (PLAZA 5.0)

Genes assigned to this bin (2):
- Psat7g219560
- Psat0s128g0040

MapMan bin: Cellular respiration > oxidative phosphorylation > ATP synthase complex > membrane MF0 subcomplex > subunit ATP6
Identifier: 2.4.6.1.7
Parent bin: Cellular respiration > oxidative phosphorylation > ATP synthase complex > membrane MF0 subcomplex
